4-aminobutanoate degradation in Byssothecium circinans

Class: Amino-acid degradation. Proteins placed by automatic annotation (unreviewed entries).

Member: succinate-semialdehyde dehydrogenase (NAD(+)) (EC 1.2.1.24); succinate-semialdehyde dehydrogenase [NAD(P)(+)] (EC 1.2.1.16); succinate-semialdehyde dehydrogenase (NADP(+)) (EC 1.2.1.79). Genes: CC80DRAFT_495884 (A0A6A5TS06)
  succinate semialdehyde + NAD(+) + H2O = succinate + NADH + 2 H(+) [RHEA:13217]
  succinate semialdehyde + NADP(+) + H2O = succinate + NADPH + 2 H(+) [RHEA:13213]
